A KEGG organism pathway
Organism: Brevundimonas albigilva (Prokaryotes > Bacteria > Alphaproteobacteria > Brevundimonas)
Derived from the reference map by orthology, which does not show that the pathway is active here.

Genes:
  M8231_08400: Ku protein [K10979]
  ligD (M8231_08380): DNA ligase [K01971; EC 6.5.1.1]

This pathway is Non-homologous end-joining - Brevundimonas albigilva.
KEGG pathway balb03450
Class: Genetic Information Processing > Replication and repair

Nonhomologous end joining (NHEJ) eliminates DNA double-strand breaks (DSBs) by direct ligation. NHEJ involves binding of the KU heterodimer to double-stranded DNA ends, recruitment of DNA-PKcs (MRX complex in yeast), processing of ends, and recruitment of the DNA ligase IV (LIG4)-XRCC4 complex, which brings about ligation. A recent study shows that bacteria accomplish NHEJ using just two proteins (Ku and DNA ligase), whereas eukaryotes require many factors. NHEJ repairs DSBs at all stages of the cell cycle, bringing about the ligation of two DNA DSBs without the need for sequence homology, and so is error-prone.
